GDP-alpha-D-mannose biosynthesis in Drepanopeziza brunnea f. sp. 'multigermtubi' MB_m1

Class: Nucleotide-sugar biosynthesis. Proteins placed by automatic annotation (unreviewed entries).

Sub-pathway: alpha-D-mannose 1-phosphate from D-fructose 6-phosphate
Step 1 of 2: mannose-6-phosphate isomerase (EC 5.3.1.8). Genes: MBM_06529 (K1X3L7)
  D-mannose 6-phosphate = D-fructose 6-phosphate [RHEA:12356]
Step 2 of 2: phosphomannomutase (EC 5.4.2.8). Genes: MBM_02406 (K1Y232)
  alpha-D-mannose 1-phosphate = D-mannose 6-phosphate [RHEA:11140]

Sub-pathway: GDP-alpha-D-mannose from alpha-D-mannose 1-phosphate (GTP route)
Step 1 of 1: mannose-1-phosphate guanylyltransferase (EC 2.7.7.13). Genes: MBM_01043 (K1X5D9)
  alpha-D-mannose 1-phosphate + GTP + H(+) = GDP-alpha-D-mannose + diphosphate [RHEA:15229]

Not placed at a step:
Other members. Genes: MBM_04621 (K1XWB2)
